One subsystem of EMBL GEMs Clostridium hydrogeniformans DSM 21757, a genome-scale metabolic model of Clostridium hydrogeniformans DSM 21757: 89 reactions and 66 genes.
The model file names no subsystems; reactions are grouped by the subsystem or pathway that their identifiers have in BiGG, VMH, KEGG or MetaCyc, so a group may be only a fragment of its pathway.

reaction | equation | compartment | EC | gene rule | PMID
Adenylate kinase | AMP + ATP <=> 2 ADP | cytosol | 2.7.4.3 | WP_027633250.1 | -
Adentylate kinase (GTP) | AMP + GTP <=> ADP + GDP | cytosol | 2.7.4.4 | - | -
Ap4A synthetase | 2 ATP + H+ => P1,P4-Bis(5'-adenosyl) tetraphosphate + Diphosphate | cytosol | 2.7.7 | WP_027632584.1 | -
Ap4A hydrolase | P1,P4-Bis(5'-adenosyl) tetraphosphate + H2O => 2 ADP + 2 H+ | cytosol | 3.6.1.41 | - | -
ATP amine hydrolysis (spontaneous) | ATP + H+ + H2O => ITP + Ammonium | cytosol | 3.5.4.18 | none (spontaneous) | -
Nucleoside-triphosphatase (ITP) | H2O + ITP => H+ + IDP + Phosphate | cytosol | 3.6.1.5 | WP_027634172.1 | -
Nucleoside triphosphate pyrophosphorylase (itp) | H2O + ITP => H+ + IMP + Diphosphate | cytosol | 3.6.1.8 | WP_027632563.1 or WP_027634454.1 | -
5'-nucleotidase (IMP) | H2O + IMP => Inosine + Phosphate | cytosol | 3.1.3.5 | WP_027632671.1 | -
Inosine hydrolase | H2O + Inosine => Hypoxanthine + D-Ribose | cytosol | 3.2.2.8 | WP_027631342.1 or WP_027633785.1 | -
Hypoxanthine dehydrogenase | H2O + Hypoxanthine + NAD+ => H+ + NADH + Xanthine | cytosol | 1.17.1.4 | WP_027632729.1 or WP_027632818.1 or WP_027633015.1 or (WP_027632725.1 and WP_027632729.1 and WP_084315412.1) or (WP_027632725.1 and WP_034849548.1 and WP_084315412.1) | -
Purine-nucleoside phosphorylase (Xanthosine) | Phosphate + Xanthosine <=> Alpha-D-Ribose 1-phosphate + Xanthine | cytosol | 2.4.2.1 | WP_027632161.1 or WP_027632304.1 | -
Purine-nucleoside phosphorylase (Adenosine) | Adenosine + Phosphate <=> Adenine + Alpha-D-Ribose 1-phosphate | cytosol | 2.4.2.1 | WP_027632161.1 or WP_027632304.1 | -
Adenine deaminase | Adenine + H+ + H2O => Hypoxanthine + Ammonium | cytosol | 3.5.4.2 | WP_027631649.1 or WP_027633215.1 or WP_051623679.1 | -
Hypoxanthine phosphoribosyltransferase (Hypoxanthine) | Hypoxanthine + 5-Phospho-alpha-D-ribose 1-diphosphate => IMP + Diphosphate | cytosol | 2.4.2.8 | WP_027632574.1 or WP_027634052.1 | -
Purine-nucleoside phosphorylase (Inosine) | Inosine + Phosphate <=> Hypoxanthine + Alpha-D-Ribose 1-phosphate | cytosol | 2.4.2.15 | WP_027632161.1 or WP_027632304.1 | -
Purine-nucleoside phosphorylase (Deoxyinosine) | Deoxyinosine + Phosphate <=> 2-Deoxy-D-ribose 1-phosphate + Hypoxanthine | cytosol | 2.4.2.4 | WP_027632161.1 or WP_027632304.1 | -
Deoxyuridine phosphorylase | Deoxyuridine + Phosphate <=> 2-Deoxy-D-ribose 1-phosphate + Uracil | cytosol | 2.4.2.4 | WP_027632160.1 or WP_027632161.1 | -
Purine-nucleoside phosphorylase (Deoxyadenosine) | Deoxyadenosine + Phosphate <=> 2-Deoxy-D-ribose 1-phosphate + Adenine | cytosol | 2.4.2.1 | WP_027632161.1 or WP_027632304.1 | -
Purine-nucleoside phosphorylase (Deoxyguanosine) | Deoxyguanosine + Phosphate <=> 2-Deoxy-D-ribose 1-phosphate + Guanine | cytosol | 2.4.2.4 | WP_027632161.1 or WP_027632304.1 | -
Thymidine phosphorylase | Phosphate + Thymidine <=> 2-Deoxy-D-ribose 1-phosphate + Thymine | cytosol | 2.4.2.4 | WP_027632160.1 | -
Guanine deaminase | Guanine + H+ + H2O => Ammonium + Xanthine | cytosol | 3.5.4.3 | WP_027632587.1 or WP_027634662.1 | -
Xanthine dehydrogenase | H2O + NAD+ + Xanthine => H+ + NADH + Urate | cytosol | 1.17.1.4 | WP_027632729.1 or WP_027632818.1 or WP_027633015.1 or (WP_027632725.1 and WP_027632729.1 and WP_084315412.1) or (WP_027632725.1 and WP_034849548.1 and WP_084315412.1) | -
Xanthine phosphoribosyltransferase | 5-Phospho-alpha-D-ribose 1-diphosphate + Xanthine => Diphosphate + Xanthosine 5'-phosphate | cytosol | 2.4.2.8 | WP_027632206.1 or WP_051623528.1 | -
5'-nucleotidase (XMP) | H2O + Xanthosine 5'-phosphate => Phosphate + Xanthosine | cytosol | 3.1.3.5 | WP_027632671.1 or WP_051623632.1 | -
Xanthosine hydrolase | H2O + Xanthosine => D-Ribose + Xanthine | cytosol | 3.2.2.1 | WP_027631342.1 or WP_027633785.1 | -
Guanine phosphoribosyltransferase | Guanine + 5-Phospho-alpha-D-ribose 1-diphosphate => GMP + Diphosphate | cytosol | 2.4.2.8 | WP_027632574.1 or WP_027634052.1 | -
Guanylate kinase (GMP:ATP) | ATP + GMP <=> ADP + GDP | cytosol | 2.7.4.8 | WP_027631486.1 or WP_027634162.1 | -
5'-nucleotidase (GMP) | GMP + H2O => Guanosine + Phosphate | cytosol | 3.1.3.5 | WP_027632671.1 or WP_051623632.1 | -
Purine-nucleoside phosphorylase (Guanosine) | Guanosine + Phosphate <=> Guanine + Alpha-D-Ribose 1-phosphate | cytosol | 2.4.2.15 | WP_027632161.1 or WP_027632304.1 | -
Pyrimidine-nucleoside phosphorylase (uracil) | Phosphate + Uridine <=> Alpha-D-Ribose 1-phosphate + Uracil | cytosol | 2.4.2.3 | WP_027632160.1 | -
Uracil phosphoribosyltransferase | 5-Phospho-alpha-D-ribose 1-diphosphate + Uracil => Diphosphate + UMP | cytosol | 2.4.2.9 | WP_027632616.1 or WP_027632883.1 | -
5'-nucleotidase (UMP) | H2O + UMP => Phosphate + Uridine | cytosol | 3.1.3.5 | WP_027631445.1 or WP_027632671.1 or WP_051623632.1 | -
Uridine kinase  ATPUridine | ATP + Uridine => ADP + H+ + UMP | cytosol | 2.7.1.48 | WP_027631623.1 or WP_027634118.1 | -
UMP kinase | ATP + UMP <=> ADP + UDP | cytosol | 2.7.4.4 | WP_027634212.1 | -
Uridine kinase (GTP:Uridine) | GTP + Uridine => GDP + H+ + UMP | cytosol | 2.7.1.48 | WP_027631623.1 or WP_027634118.1 | -
Adenine phosphoribosyltransferase | Adenine + 5-Phospho-alpha-D-ribose 1-diphosphate => AMP + Diphosphate | cytosol | 2.4.2.8 | WP_027634073.1 | -
Cytosine deaminase | Cytosine + H+ + H2O => Ammonium + Uracil | cytosol | 3.5.4.1 | WP_027632846.1 or WP_027633552.1 | -
Cytidylate kinase (CMP) | ATP + CMP <=> ADP + CDP | cytosol | 2.7.4.25 | WP_027632140.1 | -
Ribonucleoside-diphosphate reductase (CDP) | CDP + Reduced thioredoxin => DCDP + H2O + Oxidized thioredoxin | cytosol | 1.17.4.1 | WP_027632951.1 or WP_027633214.1 or (WP_027631796.1 and WP_027631797.1) | -
Cytidylate kinase (dCMP) | ATP + DCMP <=> ADP + DCDP | cytosol | 2.7.4.25 | WP_027632140.1 | -
Diguanylate cyclase | 2 GTP => 2 Diphosphate + Cyclic diguanosine monophosphate | cytosol | - | WP_027631661.1 or WP_027632245.1 or WP_027632543.1 or WP_027632554.1 or WP_027633889.1 or WP_051623606.1 or WP_051623666.1 or WP_084315318.1 | -
GTP amine hydrolysis (spontaneous) | GTP + H+ + H2O => Ammonium + XTP | cytosol | - | none (spontaneous) | -
Nucleoside triphosphate pyrophosphorylase (xtp) | H2O + XTP => H+ + Diphosphate + Xanthosine 5'-phosphate | cytosol | 3.6.1.66 | WP_027634454.1 or WP_027634562.1 | -
Linear diguanylate phosphodiesterase | H2O + 5-Phosphoguanylyl(3->5)guanosine => 2 GMP + H+ | cytosol | - | - | -
Nucleoside-diphosphate kinase (ATP:UDP) | ATP + UDP <=> ADP + UTP | cytosol | 2.7.4.6 | - | -
Nucleoside triphosphate pyrophosphorylase (utp) | H2O + UTP => H+ + Diphosphate + UMP | cytosol | 3.6.1.8 | WP_027632563.1 | -
Ribonucleoside triphosphate reductase  UTP | Reduced thioredoxin + UTP => DUTP + H2O + Oxidized thioredoxin | cytosol | 1.17.4.2 | WP_027632540.1 | -
DUTP diphosphatase | DUTP + H2O => DUMP + H+ + Diphosphate | cytosol | 3.6.1.23 | WP_027634061.1 or WP_051623449.1 | -
5'-nucleotidase (dUMP) | DUMP + H2O => Deoxyuridine + Phosphate | cytosol | 3.1.3.89 | WP_027631445.1 or WP_027632671.1 or WP_051623632.1 | -
Deoxyuridine kinase (ATP:Deoxyuridine) | ATP + Deoxyuridine => ADP + DUMP + H+ | cytosol | 2.7.1.21 | WP_027632624.1 | -
Thymidylate synthase | DUMP + 5,10-Methylenetetrahydrofolate => 7,8-Dihydrofolate + DTMP | cytosol | 2.1.1.45 | WP_027634315.1 or WP_084315586.1 | -
DTMP kinase | ATP + DTMP <=> ADP + DTDP | cytosol | 2.7.4.9 | WP_027633518.1 | -
Nucleoside-diphosphate kinase (ATP:dTDP) | ATP + DTDP <=> ADP + DTTP | cytosol | 2.7.4.6 | - | -
Nucleoside triphosphate pyrophosphorylase (dttp) | DTTP + H2O => DTMP + H+ + Diphosphate | cytosol | 3.6.1.19 | WP_027632563.1 or WP_051623449.1 | -
5'-nucleotidase (dTMP) | DTMP + H2O => Phosphate + Thymidine | cytosol | 3.1.3.89 | WP_027631445.1 or WP_027632671.1 or WP_051623632.1 | -
Thymidine kinase (ATP:thymidine) | ATP + Thymidine => ADP + DTMP + H+ | cytosol | 2.7.1.21 | WP_027632624.1 | -
Uridylate kinase (dUMP) | ATP + DUMP <=> ADP + DUDP | cytosol | 2.7.4.9 | WP_027633518.1 or WP_027634212.1 | -
Nicotinate-nucleotide adenylyltransferase | ATP + H+ + Nicotinate D-ribonucleotide <=> Deamino-NAD+ + Diphosphate | cytosol | 2.7.7.18 | WP_027632449.1 | -
5'-nucleotidase (CMP) | CMP + H2O => Cytidine + Phosphate | cytosol | 3.1.3.91 | WP_027632671.1 or WP_051623632.1 | -
Cytidine deaminase | Cytidine + H+ + H2O => Ammonium + Uridine | cytosol | 3.5.4.5 | WP_027633735.1 or WP_027633982.1 | -
ATP:cytidine 5'-phosphotransferase | ATP + Cytidine => ADP + CMP + H+ | cytosol | 2.7.1.48 | WP_027634118.1 | -
Cytidine kinase (GTP) | Cytidine + GTP => CMP + GDP + H+ | cytosol | 2.7.1.48 | WP_027631623.1 or WP_027634118.1 | -
5'-nucleotidase (AMP) | AMP + H2O => Adenosine + Phosphate | cytosol | 3.1.3.5 | WP_027632671.1 or WP_051623632.1 | -
Adenosine deaminase | Adenosine + H+ + H2O => Inosine + Ammonium | cytosol | 3.5.4.4 | WP_034849586.1 or WP_051623679.1 | -
Nucleoside-triphosphatase (GTP) | GTP + H2O => GDP + H+ + Phosphate | cytosol | 3.6.5.6 | WP_027632181.1 or WP_027634172.1 | -
Nucleoside-triphosphatase (CTP) | CTP + H2O => CDP + H+ + Phosphate | cytosol | 3.6.1.5 | WP_027632181.1 or WP_027634172.1 | -
Nucleoside triphosphate pyrophosphorylase (gtp) | GTP + H2O => GMP + H+ + Diphosphate | cytosol | 3.6.1.8 | WP_027632563.1 or WP_051623449.1 | -
Nucleoside triphosphate pyrophosphorylase (ctp) | CTP + H2O => CMP + H+ + Diphosphate | cytosol | 3.6.1.8 | WP_027632563.1 or WP_051623449.1 or WP_084315569.1 | -
Nucleoside triphosphate pyrophosphorylase (atp) | ATP + H2O => AMP + H+ + Diphosphate | cytosol | 3.6.1.8 | WP_027632563.1 | -
Ribonucleoside-diphosphate reductase (ADP) | ADP + Reduced thioredoxin => DADP + H2O + Oxidized thioredoxin | cytosol | 1.17.4.1 | WP_027632951.1 or WP_027633214.1 or (WP_027631796.1 and WP_027631797.1) | -
Deoxyadenylate kinase | ATP + DAMP <=> ADP + DADP | cytosol | 2.7.4.3 | WP_027633250.1 or WP_034849688.1 | -
Ribonucleoside-diphosphate reductase (GDP) | GDP + Reduced thioredoxin => DGDP + H2O + Oxidized thioredoxin | cytosol | 1.17.4.1 | WP_027632951.1 or WP_027633214.1 or (WP_027631796.1 and WP_027631797.1) | -
Deoxyguanylate kinase (dGMP:ATP) | ATP + DGMP <=> ADP + DGDP | cytosol | 2.7.4.8 | WP_027631486.1 or WP_027634162.1 | -
Nucleoside-diphosphate kinase (ATP:dGDP) | ATP + DGDP <=> ADP + DGTP | cytosol | 2.7.4.6 | - | -
Nucleoside triphosphate pyrophosphorylase (dgtp) | DGTP + H2O => DGMP + H+ + Diphosphate | cytosol | 3.6.1.19 | WP_027632563.1 or WP_051623449.1 | -
5'-nucleotidase (dGMP) | DGMP + H2O => Deoxyguanosine + Phosphate | cytosol | 3.1.3.89 | WP_027632671.1 or WP_051623632.1 | -
Ribonucleoside-diphosphate reductase (UDP) | Reduced thioredoxin + UDP => DUDP + H2O + Oxidized thioredoxin | cytosol | 1.17.4.1 | WP_027632951.1 or WP_027633214.1 or (WP_027631796.1 and WP_027631797.1) | -
Ribonucleoside triphosphate reductase  ATP | ATP + Reduced thioredoxin => DATP + H2O + Oxidized thioredoxin | cytosol | 1.17.4.2 | WP_027632540.1 | -
DATP amine hydrolysis (spontaneous) | DATP + H+ + H2O => DITP + Ammonium | cytosol | - | none (spontaneous) | -
Nucleoside triphosphate pyrophosphorylase (ditp) | DITP + H2O => DIMP + H+ + Diphosphate | cytosol | 3.6.1.66 | WP_027632563.1 or WP_027634454.1 or WP_027634562.1 | -
5'-nucleotidase (dIMP) | DIMP + H2O => Deoxyinosine + Phosphate | cytosol | - | - | -
Nucleoside triphosphate pyrophosphorylase (datp) | DATP + H2O => DAMP + H+ + Diphosphate | cytosol | 3.6.1.19 | WP_027632563.1 | -
5'-nucleotidase (dAMP) | DAMP + H2O => Deoxyadenosine + Phosphate | cytosol | 3.1.3.89 | WP_027632671.1 or WP_051623632.1 | -
Deoxyadenosine deaminase | Deoxyadenosine + H+ + H2O => Deoxyinosine + Ammonium | cytosol | 3.5.4.4 | WP_034849586.1 or WP_051623679.1 | -
Ribonucleoside triphosphate reductase  GTP | GTP + Reduced thioredoxin => DGTP + H2O + Oxidized thioredoxin | cytosol | 1.17.4.2 | WP_027632540.1 | -
Ribonucleoside triphosphate reductase  CTP | CTP + Reduced thioredoxin => DCTP + H2O + Oxidized thioredoxin | cytosol | 1.17.4.2 | WP_027632540.1 | -
Nucleoside triphosphate pyrophosphorylase (dctp) | DCTP + H2O => DCMP + H+ + Diphosphate | cytosol | 3.6.1.65 | WP_027632563.1 or WP_051623449.1 or WP_084315569.1 | -
5'-nucleotidase (dCMP) | DCMP + H2O => Deoxycytidine + Phosphate | cytosol | 3.1.3.89 | WP_027632671.1 or WP_051623632.1 | -
Deoxycytidine deaminase | Deoxycytidine + H+ + H2O => Deoxyuridine + Ammonium | cytosol | 3.5.4.5 | WP_027633735.1 or WP_027633982.1 | -

Subsystem: Nucleotide Salvage Pathway